Pathway: Polyketide sugar unit biosynthesis - Candidatus Thiocaldithrix dubininis
KEGG pathway tdu00523
Organism: Candidatus Thiocaldithrix dubininis (Prokaryotes > Bacteria > other Gammaproteobacteria > Thiocaldithrix)
The steps and any description are KEGG's general ones. This genome's genes are matched to them by orthology.
Class: Metabolism > Metabolism of terpenoids and polyketides

[dTDP-L-Rha biosynthesis, Glc-1P => dTDP-L-Rha (module M00793, complete in this genome)]
1) D-Glucose 1-phosphate => dTDP-glucose. dTTP + D-Glucose 1-phosphate <=> Diphosphate + dTDP-glucose (R02328, EC 2.7.7.24). Catalysed by glucose-1-phosphate thymidylyltransferase: rfbA (QJT80_03715).
2) dTDP-glucose => dTDP-4-oxo-6-deoxy-D-glucose. dTDP-glucose <=> dTDP-4-oxo-6-deoxy-D-glucose + H2O (R06513, EC 4.2.1.46). Catalysed by dTDP-glucose 4,6-dehydratase: rfbB (QJT80_03700).
3) dTDP-4-oxo-6-deoxy-D-glucose <=> dTDP-4-dehydro-beta-L-rhamnose (R06514, EC 5.1.3.13). Catalysed by dTDP-4-dehydrorhamnose 3,5-epimerase: rfbC (QJT80_03710).
4) dTDP-4-dehydro-beta-L-rhamnose => dTDP-L-rhamnose. dTDP-L-rhamnose + NADP+ <=> dTDP-4-dehydro-beta-L-rhamnose + NADPH + H+ (R02777, EC 1.1.1.133). Catalysed by dTDP-4-dehydrorhamnose reductase: rfbD (QJT80_03705).

[Modules complete in this genome]
  dTDP-L-Rha biosynthesis, Glc-1P => dTDP-L-Rha (M00793)
